Sulfate assimilation in Vespula pensylvanica

Class: Sulfur metabolism. Proteins placed by automatic annotation (unreviewed entries).

Member: sulfate adenylyltransferase (EC 2.7.7.4). Genes: H0235_014815 (A0A834KCA2), H0235_001579 (A0A834UHI0)
  sulfate + ATP + H(+) = adenosine 5'-phosphosulfate + diphosphate [RHEA:18133]
